Organism: Trifolium pratense
Source: RedcloverCyc enzyme list, placed on PMN pathways by enzyme name (computationally predicted pathway/genome database)

Reaction steps:
1. daphnetin + D-glucopyranose => daphnetin-8-glucoside + H2O (EC 2.4.1.-)
   no enzyme is linked to this step in the database
2. UDP-α-D-glucose + daphnetin => UDP + 4-O- β -D-glucosyl-daphnetin + H+ (EC 2.4.1.126)
   no enzyme is linked to this step in the database
3. S-adenosyl-L-methionine + daphnetin => S-adenosyl-L-homocysteine + 7-hydroxy-8-methoxycoumarin + H+ (EC 2.1.1.-)
   no enzyme is linked to this step in the database
4. UDP-α-D-glucose + daphnetin => UDP + 3-O-β-D-glucosyl-daphnetin + H+ (EC 2.4.1.91)
   enzyme: daphnetin 3-O-glucosyltransferase, encoded by TP57577_TGAC_V2_GENE8775, TP57577_TGAC_V2_GENE8776, TP57577_TGAC_V2_GENE8777, TP57577_TGAC_V2_GENE8780, TP57577_TGAC_V2_GENE8781, TP57577_TGAC_V2_GENE8786, TP57577_TGAC_V2_GENE8788, TP57577_TGAC_V2_GENE8789, TP57577_TGAC_V2_GENE8792, TP57577_TGAC_V2_GENE8793, TP57577_TGAC_V2_GENE8794, TP57577_TGAC_V2_GENE33448

Genes (12): TP57577_TGAC_V2_GENE8775, TP57577_TGAC_V2_GENE8776, TP57577_TGAC_V2_GENE8777, TP57577_TGAC_V2_GENE8780, TP57577_TGAC_V2_GENE8781, TP57577_TGAC_V2_GENE8786, TP57577_TGAC_V2_GENE8788, TP57577_TGAC_V2_GENE8789, TP57577_TGAC_V2_GENE8792, TP57577_TGAC_V2_GENE8793, TP57577_TGAC_V2_GENE8794, TP57577_TGAC_V2_GENE33448

Pathway name: daphnetin modification

Identifier: PWY-7055
Pathway class: Coumarins Biosynthesis
Linked pathways: daphnetin -> daphnin interconversion
Expected taxonomic range: Spermatophyta
Expected taxonomic range: Spermatophyta
References: PMID 18487633, 12480941, 10403826

Summary (from the reference record of this pathway):
Simple hydroxylated and methoxylated coumarins are widely distributed in plants as well as in microorganisms and animals. Contrary to that the more complex coumarins (e.g. bicoumarins) are often highly specific for certain plant families with only limited knowledge about their metabolic scope or physiological functions. Among the estimated 1000 natural occurring coumarins so far only a minority could be linked to metabolic activities in plants such as growth and development processes, or acting as peroxyl radical scavengers [PMID 12480941] and defense agents. Daphnetin (7,8-dihydroxycoumarin), the aglycone of daphnin, has been first isolated and characterized in Hydrangea macrophylla and later on shown to be present in other plant families as well (e.g. ). Daphnetin has been reported to undergo a variety of metabolic modifications. Besides position specific glycosylation in ring position 3 ([PMID 18487633]), 4 (), 7 () and 8 ( () daphnetin was also the exclusive substrate for a O-methyltransferase forming 7-hydroxy-8-methoxycoumarin (hydrangetin) ([PMID 12480941]). Interestingly, daphnetin had also been reported as a protein kinase inhibitor ([PMID 10403826]). The fact that its methoxylation modulated the kinase inhibition and as a result influenced cold acclimation and photosystem II excitation pressure in rye ([PMID 12480941]) has been discussed as a hormone-like signaling event () which has not been reported for coumarins before.
